Lipoprotein biosynthesis (signal peptide cleavage) in Methylobacillus flagellatus KT

Class: Protein modification. Proteins placed by automatic annotation (unreviewed entries).

Other members. Genes: lspA (Mfla_2207, Q1GZ63)
